Chromatin organisation > post-translational histone modification > histone acetylation > NuA4 histone acetyltransferase complex > module shared with NuA4/SWR1 complexes > recruitment factor component SWC4
Vanilla planifolia, MapMan bin assignment (PLAZA 5.0)

Identifier: 12.3.1.1.5.3
Parent bin: Chromatin organisation > post-translational histone modification > histone acetylation > NuA4 histone acetyltransferase complex > module shared with NuA4/SWR1 complexes

Genes assigned to this bin (1):
- HPP92_024389
